Organism: Paenibacillus xerothermodurans. Proteins placed by automatic annotation (unreviewed entries).

Sub-pathway: N(2)-acetyl-L-ornithine from L-glutamate
Step 1 of 4: amino-acid N-acetyltransferase (EC 2.3.1.1); glutamate N-acetyltransferase (EC 2.3.1.35). Genes: argJ (CBW46_019515, A0A2W1N629)
  L-glutamate + acetyl-CoA = N-acetyl-L-glutamate + CoA + H(+) [RHEA:24292]
  N(2)-acetyl-L-ornithine + L-glutamate = N-acetyl-L-glutamate + L-ornithine [RHEA:15349]
Step 2 of 4: acetylglutamate kinase (EC 2.7.2.8). Genes: argB (CBW46_019510, A0A2W1NJQ1)
  N-acetyl-L-glutamate + ATP = N-acetyl-L-glutamyl 5-phosphate + ADP [RHEA:14629]
Step 3 of 4: N-acetyl-gamma-glutamyl-phosphate reductase (EC 1.2.1.38). Genes: argC (CBW46_019520, A0A2W1NI97)
  N-acetyl-L-glutamate 5-semialdehyde + phosphate + NADP(+) = N-acetyl-L-glutamyl 5-phosphate + NADPH + H(+) [RHEA:21588]
Step 4 of 4: acetylornithine transaminase (EC 2.6.1.11). Genes: argD (CBW46_019505, A0A2W1NUB6)
  N(2)-acetyl-L-ornithine + 2-oxoglutarate = N-acetyl-L-glutamate 5-semialdehyde + L-glutamate [RHEA:18049]

Sub-pathway: carbamoyl phosphate from bicarbonate
Step 1 of 1: carbamoyl-phosphate synthase (glutamine-hydrolyzing) (EC 6.3.5.5). Genes: carA (CBW46_002330, A0A2W1NY32)
  hydrogencarbonate + L-glutamine + 2 ATP + H2O = carbamoyl phosphate + L-glutamate + 2 ADP + phosphate + 2 H(+) [RHEA:18633]
  L-glutamine + H2O = L-glutamate + NH4(+) [RHEA:15889]
Step 1 of 1: carbamoyl-phosphate synthase (glutamine-hydrolyzing) (EC 6.3.5.5); carbamoyl-phosphate synthase (ammonia) (EC 6.3.4.16). Genes: carB (CBW46_002325, A0A2W1NSY7)
  hydrogencarbonate + L-glutamine + 2 ATP + H2O = carbamoyl phosphate + L-glutamate + 2 ADP + phosphate + 2 H(+) [RHEA:18633]
  hydrogencarbonate + NH4(+) + 2 ATP = carbamoyl phosphate + 2 ADP + phosphate + 2 H(+) [RHEA:18029]

Sub-pathway: L-arginine from L-ornithine and carbamoyl phosphate
Step 2 of 3: argininosuccinate synthase (EC 6.3.4.5). Genes: argG (CBW46_019495, A0A2W1N6K6)
  L-citrulline + L-aspartate + ATP = 2-(N(omega)-L-arginino)succinate + AMP + diphosphate + H(+) [RHEA:10932]
Step 3 of 3: argininosuccinate lyase (EC 4.3.2.1). Genes: argH (CBW46_019490, A0A2W1N7X4)
  2-(N(omega)-L-arginino)succinate = fumarate + L-arginine [RHEA:24020]

Not placed at a step:
Other members. Genes: argR (CBW46_006500, A0A2W1P2T3)

Pathway: L-arginine biosynthesis (amino-acid biosynthesis) in Paenibacillus xerothermodurans.
